Glycolysis in Cynoglossus semilaevis

Class: Carbohydrate degradation. Proteins placed by automatic annotation (unreviewed entries).

Sub-pathway: D-glyceraldehyde 3-phosphate and glycerone phosphate from D-glucose
Step 1 of 4: hexokinase (EC 2.7.1.1); glucokinase (EC 2.7.1.2). Genes: ENSCSEG00000014119.1 (A0A3P8WC30), ENSCSEG00000020559.1 (A0A3P8WXM9)
  D-glucose + ATP = D-glucose 6-phosphate + ADP + H(+) [RHEA:17825]
  a D-hexose + ATP = a D-hexose 6-phosphate + ADP + H(+) [RHEA:22740]
Step 1 of 4: hexokinase (EC 2.7.1.1); glucokinase (EC 2.7.1.2). Genes: ENSCSEG00000009719.1 (A0A3P8VLI0), ENSCSEG00000014091.1 (A0A3P8W3H9), ENSCSEG00000016497.1 (A0A3P8WEC1), ENSCSEG00000020535.1 (A0A3P8WX87)
  D-glucose + ATP = D-glucose 6-phosphate + ADP + H(+) [RHEA:17825]
  a D-hexose + ATP = a D-hexose 6-phosphate + ADP + H(+) [RHEA:22740]
  D-fructose + ATP = D-fructose 6-phosphate + ADP + H(+) [RHEA:16125]
Step 1 of 4: hexokinase (EC 2.7.1.1); glucokinase (EC 2.7.1.2); mannokinase (EC 2.7.1.7). Genes: GK (A0A0H3WED5), ENSCSEG00000019959.1 (A0A3P8WXC3)
  D-glucose + ATP = D-glucose 6-phosphate + ADP + H(+) [RHEA:17825]
  a D-hexose + ATP = a D-hexose 6-phosphate + ADP + H(+) [RHEA:22740]
  D-fructose + ATP = D-fructose 6-phosphate + ADP + H(+) [RHEA:16125]
  D-mannose + ATP = D-mannose 6-phosphate + ADP + H(+) [RHEA:11028]
Step 2 of 4: glucose-6-phosphate isomerase (EC 5.3.1.9). Genes: pgi (A0A3P8VWP4)
  alpha-D-glucose 6-phosphate = beta-D-fructose 6-phosphate [RHEA:11816]
Step 3 of 4: 6-phosphofructokinase (EC 2.7.1.11). Genes: PFK (A0A0H3WF13), ENSCSEG00000001938.1 (A0A3P8UQH9), ENSCSEG00000003258.1 (A0A3P8UWC0), ENSCSEG00000010541.1 (A0A3P8VQB6), ENSCSEG00000012016.1 (A0A3P8VWQ7), ENSCSEG00000021239.1 (A0A3P8X0A3)
  beta-D-fructose 6-phosphate + ATP = beta-D-fructose 1,6-bisphosphate + ADP + H(+) [RHEA:16109]
Step 4 of 4: fructose-bisphosphate aldolase (EC 4.1.2.13). Genes: ENSCSEG00000010479.1 (A0A3P8VLZ1), ENSCSEG00000009926.1 (A0A3P8VM71), ENSCSEG00000014296.1 (A0A3P8W724), ENSCSEG00000018782.1 (A0A3P8WX70)
  beta-D-fructose 1,6-bisphosphate = D-glyceraldehyde 3-phosphate + dihydroxyacetone phosphate [RHEA:14729]

Sub-pathway: D-glyceraldehyde 3-phosphate from glycerone phosphate
Step 1 of 1: triose-phosphate isomerase (EC 5.3.1.1); methylglyoxal synthase (EC 4.2.3.3). Genes: ENSCSEG00000019843.1 (A0A3P8WUA0)
  D-glyceraldehyde 3-phosphate = dihydroxyacetone phosphate [RHEA:18585]
  dihydroxyacetone phosphate = methylglyoxal + phosphate [RHEA:17937]

Sub-pathway: pyruvate from D-glyceraldehyde 3-phosphate
Step 1 of 5: glyceraldehyde-3-phosphate dehydrogenase (phosphorylating) (EC 1.2.1.12); glyceraldehyde-3-phosphate dehydrogenase (NAD(P)(+)) (phosphorylating) (EC 1.2.1.59). Genes: ENSCSEG00000003701.1 (A0A3P8URB1)
  D-glyceraldehyde 3-phosphate + phosphate + NAD(+) = (2R)-3-phospho-glyceroyl phosphate + NADH + H(+) [RHEA:10300]
Step 1 of 5: glyceraldehyde-3-phosphate dehydrogenase (phosphorylating) (EC 1.2.1.12); glyceraldehyde-3-phosphate dehydrogenase (NAD(P)(+)) (phosphorylating) (EC 1.2.1.59). Genes: ENSCSEG00000020009.1 (A0A3P8WUX4)
  D-glyceraldehyde 3-phosphate + phosphate + NAD(+) = (2R)-3-phospho-glyceroyl phosphate + NADH + H(+) [RHEA:10300]
  S-nitroso-L-cysteinyl-[GAPDH] + L-cysteinyl-[protein] = L-cysteinyl-[GAPDH] + S-nitroso-L-cysteinyl-[protein] [RHEA:66684]
Step 2 of 5: phosphoglycerate kinase (EC 2.7.2.3). Genes: ENSCSEG00000016311.1 (A0A3P8WGI1)
  (2R)-3-phosphoglycerate + ATP = (2R)-3-phospho-glyceroyl phosphate + ADP [RHEA:14801]
Step 4 of 5: phosphopyruvate hydratase (EC 4.2.1.11). Genes: ENSCSEG00000005912.1 (A0A3P8V1D3), ENSCSEG00000006567.1 (A0A3P8V6S0), ENSCSEG00000018173.1 (A0A3P8WLT8)
  (2R)-2-phosphoglycerate = phosphoenolpyruvate + H2O [RHEA:10164]
Step 5 of 5: pyruvate kinase (EC 2.7.1.40). Genes: PK (A0A0H3WFW2), ENSCSEG00000003394.1 (A0A3P8USF2), ENSCSEG00000007803.1 (A0A3P8V9X5), ENSCSEG00000012977.1 (A0A3P8W761)
  pyruvate + ATP = phosphoenolpyruvate + ADP + H(+) [RHEA:18157]

Not placed at a step:
Other members. Genes: ENSCSEG00000001493.1 (A0A3P8UPM8), ENSCSEG00000010541.1 (A0A3P8VW12), ENSCSEG00000017914.1 (A0A3P8WRB6), ENSCSEG00000019850.1 (A0A3P8WUC2)
